Organism: Pseudodesulfovibrio mercurii. Proteins placed by automatic annotation (unreviewed entries).

Sub-pathway: glycine from L-serine
Step 1 of 1: glycine hydroxymethyltransferase (EC 2.1.2.1). Genes: glyA (DND132_1653, F0JF59)
  (6R)-5,10-methylene-5,6,7,8-tetrahydrofolate + glycine + H2O = (6S)-5,6,7,8-tetrahydrofolate + L-serine [RHEA:15481]

Pathway: glycine biosynthesis (amino-acid biosynthesis) in Pseudodesulfovibrio mercurii.
